Gut microbiome atlas model msp_0439: Pyruvate metabolism
Organism: unclassified Alistipes (metagenomic species pangenome msp_0439)
15 reactions.
The model file names no subsystems; reactions are grouped by the subsystem or pathway that their identifiers have in BiGG, VMH, KEGG or MetaCyc, so a group may be only a fragment of its pathway.

reaction | equation | compartment | EC | gene rule | PMID
rxn00151: ATP:pyruvate,orthophosphate phosphotransferase | PPi + AMP + Phosphoenolpyruvate -> ATP + Phosphate + Pyruvate + H+ | cytosol | 2.7.9.1 | - | -
rxn00152: Pyruvate:oxygen 2-oxidoreductase (phosphorylating) | O2 + Phosphate + Pyruvate + 2 H+ -> CO2 + H2O2 + Acetylphosphate | cytosol | 1.2.3.3 | - | -
rxn00157: Acetyl-CoA:formate C-acetyltransferase | CoA + Pyruvate -> Acetyl-CoA + Formate | cytosol | 2.3.1.54 | - | -
rxn00170: Acetyl-CoA hydrolase | H2O + Acetyl-CoA -> CoA + Acetate + H+ | cytosol | 3.1.2.1 | - | -
rxn02253: Pyruvate:ferricytochrome-b1 oxidoreductase | CO2 + Acetate + 2 H+ + Ferrocytochrome b1 -> H2O + Pyruvate + Ferricytochrome b1 | cytosol | 1.2.2.2 | - | -
rxn00159: (S)-Malate:NADP+ oxidoreductase(oxaloacetate-decarboxylating) | NAD + L-Malate <-> NADH + CO2 + Pyruvate | cytosol | 1.1.1.38, 1.1.1.39, 1.1.1.40, 4.1.1.3 | - | -
rxn00161: (S)-Malate:NADP+ oxidoreductase(oxaloacetate-decarboxylating) | NADP + L-Malate <-> NADPH + CO2 + Pyruvate | cytosol | 1.1.1.38, 1.1.1.39, 1.1.1.40, 4.1.1.3 | - | -
rxn00500: (R)-Lactate:NAD+ oxidoreductase | NADH + Pyruvate + H+ -> NAD + D-Lactate | cytosol | 1.1.1.28 | - | -
rxn00162: Oxaloacetate carboxy-lyase | Oxaloacetate + H+ -> CO2 + Pyruvate | cytosol | 4.1.1.3 | - | -
rxn00176: Acetyl adenylate:CoA ligase (AMP-forming) | CoA + Acetyl adenylate -> AMP + Acetyl-CoA | cytosol | 6.2.1.1 | - | -
rxn00226: Acetate:CoA ligase (AMP-forming) | PPi + Acetyl adenylate -> ATP + Acetate + H+ | cytosol | 6.2.1.1 | - | -
rxn01274: S-(2-Hydroxyacyl)glutathione hydrolase | H2O + (R)-S-Lactoylglutathione -> GSH + H+ + D-Lactate | cytosol | 3.1.2.6 | - | -
rxn01667: NTP:pyruvate O2-phosphotransferase | Phosphoenolpyruvate + NDP -> Pyruvate + NTP | cytosol | 2.7.1.40 | - | -
rxn01834: (R)-S-Lactoylglutathione methylglyoxal-lyase (isomerizing) | (R)-S-Lactoylglutathione -> GSH + 2-Oxopropanal | cytosol | 4.4.1.5 | - | -
rxn01831: (R)-Lactaldehyde:NAD+ oxidoreductase | NADH + H+ + 2-Oxopropanal -> NAD + D-Lactaldehyde | cytosol | 1.1.1.78, 1.1.1.79, 1.1.1.21 | - | -